MapMan bin: Protein homeostasis > ubiquitin-proteasome system > 26S proteasome > 20S core particle > alpha-type components > component alpha type-1
Species: Triticum dicoccoides
Database: MapMan bin assignment (PLAZA 5.0)
Identifier: 19.2.5.1.1.1
Parent bin: Protein homeostasis > ubiquitin-proteasome system > 26S proteasome > 20S core particle > alpha-type components

Genes assigned to this bin (2):
- LOC119284538 (proteasome subunit alpha type-6-like)
- LOC119291650 (proteasome subunit alpha type-6)
